Organism: Moesziomyces aphidis. Proteins placed by automatic annotation (unreviewed entries).

Member: phosphatidylethanolamine N-methyltransferase (EC 2.1.1.17). Genes: PaG_03635 (W3VMQ0)
  a 1,2-diacyl-sn-glycero-3-phosphoethanolamine + S-adenosyl-L-methionine = a 1,2-diacyl-sn-glycero-3-phospho-N-methylethanolamine + S-adenosyl-L-homocysteine + H(+) [RHEA:11164]
Member: phosphatidyl-N-methylethanolamine N-methyltransferase (EC 2.1.1.71). Genes: PaG_04452 (W3VKZ3)
  a 1,2-diacyl-sn-glycero-3-phospho-N-methylethanolamine + S-adenosyl-L-methionine = a 1,2-diacyl-sn-glycero-3-phospho-N,N-dimethylethanolamine + S-adenosyl-L-homocysteine + H(+) [RHEA:32735]
  a 1,2-diacyl-sn-glycero-3-phospho-N,N-dimethylethanolamine + S-adenosyl-L-methionine = a 1,2-diacyl-sn-glycero-3-phosphocholine + S-adenosyl-L-homocysteine + H(+) [RHEA:32739]

Pathway: phosphatidylcholine biosynthesis (phospholipid metabolism) in Moesziomyces aphidis.
